Protein ubiquitination in Saccharomyces kudriavzevii IFO 1802

Class: Protein modification. Proteins placed by automatic annotation (unreviewed entries).

Other members. Genes: YOL133W (SKUD_200603, J4U2I7), YOL013C (SKUD_197705, J4U3E5), YCR066W (SKUD_166803, J5PR48), YER116C (SKUD_185604, J6EBY2), YER125W (SKUD_182204, J6EDQ6), YGR184C (SKUD_206314, J6EG74), YDL074C (SKUD_206218, J6EG86)
